A KEGG organism pathway
Organism: Camelus ferus (Wild Bactrian camel) (Eukaryotes > Animals > Mammals > Artiodactyla)
Derived from the reference map by orthology, which does not show that the pathway is active here.

Genes
  AMPD3 (102504557): AMP deaminase 3 isoform X3 [K01490; EC 3.5.4.6]
  AMPD2 (102505000): AMP deaminase 2 isoform X4 [K01490; EC 3.5.4.6]
  AMPD1 (102508979): AMP deaminase 1 isoform X1 [K01490; EC 3.5.4.6]
  ATP1A1 (102509736): LOW QUALITY PROTEIN: sodium/potassium-transporting ATPase subunit alpha-1 [K01539; EC 7.2.2.13]
  ATP1A2 (102516053): LOW QUALITY PROTEIN: sodium/potassium-transporting ATPase subunit alpha-2 [K01539; EC 7.2.2.13]
  ATP1A4 (102516646): LOW QUALITY PROTEIN: sodium/potassium-transporting ATPase subunit alpha-4 [K01539; EC 7.2.2.13]
  ATP1A3 (102517975): sodium/potassium-transporting ATPase subunit alpha-3 isoform X1 [K01539; EC 7.2.2.13]
  ATP1B1 (102505216): sodium/potassium-transporting ATPase subunit beta-1 [K01540]
  ATP1B2 (102508164): sodium/potassium-transporting ATPase subunit beta-2 [K01540]
  ATP1B3 (102517415): sodium/potassium-transporting ATPase subunit beta-3 [K01540]
  ATP1B4 (102520577): protein ATP1B4 isoform X3 [K01540]
  ENO3 (102511216): beta-enolase isoform X3 [K01689; EC 4.2.1.11]
  ENO2 (102512788): gamma-enolase [K01689; EC 4.2.1.11]
  ENO1 (102515048): alpha-enolase isoform X1 [K01689; EC 4.2.1.11]
  102510773: formin 2 [K02184]
  DAAM2 (102504121): LOW QUALITY PROTEIN: disheveled-associated activator of morphogenesis 2 [K04512]
  DAAM1 (102516033): disheveled-associated activator of morphogenesis 1 isoform X1 [K04512]
  COMP (102511726): cartilage oligomeric matrix protein [K04659]
  THBS2 (102513826): thrombospondin-2 [K04659]
  THBS3 (102520625): thrombospondin-3 isoform X1 [K04659]
  THBS4 (102524625): thrombospondin-4 [K04659]
  DCN (102518914): decorin [K04660]
  LAMA2 (102504667): laminin subunit alpha-2 isoform X1 [K05637]
  LAMA1 (102505642): laminin subunit alpha-1 isoform X1 [K05637]
  102509393: actin, cytoplasmic 1 [K05692]
  ACTB (102514032): actin, cytoplasmic 1 [K05692]
  102516333: LOW QUALITY PROTEIN: actin, clone 302 [K05692]
  ACTG1 (102519581): actin, cytoplasmic 2 [K05692]
  116660822: actin, cytoplasmic 1-like isoform X1 [K05692]
  VCL (102522415): vinculin isoform X1 [K05700]
  FN1 (102518759): fibronectin isoform X1 [K05717]
  ITGB1 (102509512): integrin beta-1 isoform X1 [K05719]
  MYL1 (102515373): myosin light chain 1/3, skeletal muscle isoform isoform X1 [K05738]
  DIAPH1 (102510929): diaphanous 1 [K05740]
  DIAPH2 (106730767): diaphanous 2 [K05741]
  DIAPH3 (102508133): diaphanous 3 [K05745]
  TNNC1 (102515914): troponin C, slow skeletal and cardiac muscles [K05865]
  SPTAN1 (102513000): spectrin alpha, non-erythrocytic (fodrin) [K06114]
  SPTBN5 (102506881): spectrin beta, non-erythrocytic 1/4/5 [K06115]
  SPTBN4 (102508424): spectrin beta, non-erythrocytic 1/4/5 [K06115]
  SPTBN1 (102519192): spectrin beta, non-erythrocytic 1/4/5 [K06115]
  COL1A1 (102510097): collagen alpha-1(I) chain [K06236]
  COL1A2 (102520737): collagen alpha-2(I) chain [K06236]
  COL4A2 (102508830): LOW QUALITY PROTEIN: collagen alpha-2(IV) chain [K06237]
  COL4A1 (102509068): collagen alpha-1(IV) chain isoform X1 [K06237]
  COL4A6 (102520494): collagen alpha-6(IV) chain isoform X1 [K06237]
  COL4A5 (102521464): collagen alpha-5(IV) chain isoform X1 [K06237]
  COL4A3 (102524319): LOW QUALITY PROTEIN: collagen alpha-3(IV) chain [K06237]
  COL4A4 (102524585): LOW QUALITY PROTEIN: collagen alpha-4(IV) chain [K06237]
  COL6A2 (102517560): collagen alpha-2(VI) chain isoform X1 [K06238]
  COL6A1 (102517804): collagen alpha-1(VI) chain isoform X1 [K06238]
  COL6A5 (102518086): LOW QUALITY PROTEIN: collagen alpha-5(VI) chain [K06238]
  COL6A6 (102518337): collagen alpha-6(VI) chain isoform X1 [K06238]
  102518573: collagen alpha-4(VI) chain isoform X1 [K06238]
  COL6A3 (102522202): collagen alpha-3(VI) chain isoform X1 [K06238]
  AGRN (102506186): agrin [K06254]
  HSPG2 (102522322): basement membrane-specific heparan sulfate proteoglycan core protein isoform X1 [K06255]
  SDC1 (102520426): syndecan-1 [K06257]
  DAG1 (102506080): dystroglycan 1 [K06265]
  TLN1 (102506662): LOW QUALITY PROTEIN: talin-1 [K06271]
  TLN2 (102518668): talin-2 isoform X1 [K06271]
  ZYX (102519086): zyxin [K06273]
  ITGA2B (102521427): integrin alpha-IIb isoform X1 [K06476]
  ITGA1 (102522660): integrin alpha-1 isoform X2 [K06480]
  ITGA2 (102522915): integrin alpha-2 [K06481]
  ITGA3 (102508309): integrin alpha-3 isoform X1 [K06482]
  ITGA4 (102520363): integrin alpha-4 isoform X1 [K06483]
  ITGA5 (102507691): integrin alpha-5 [K06484]
  ITGA6 (102518543): integrin alpha-6 isoform X1 [K06485]
  ITGAV (102508062): integrin alpha-V isoform X2 [K06487]
  ITGB3 (102512014): integrin beta-3 isoform X1 [K06493]
  ITGB4 (102513390): integrin beta-4 isoform X1 [K06525]
  102524098: LOW QUALITY PROTEIN: integrin alpha-7 [K06583]
  ITGA7 (106731011): LOW QUALITY PROTEIN: integrin alpha-7 [K06583]
  ITGA8 (102517006): LOW QUALITY PROTEIN: integrin alpha-8 [K06584]
  ITGA9 (102519253): integrin alpha-9 [K06585]
  ITGA10 (102519178): integrin alpha 10 [K06586]
  ITGA11 (102518637): integrin alpha 11 [K06587]
  ITGB5 (102524464): integrin beta 5 [K06588]
  ITGB6 (102516154): integrin beta-6 isoform X1 [K06589]
  ITGB7 (102509667): integrin beta-7 isoform X1 [K06590]
  ITGB8 (102518839): LOW QUALITY PROTEIN: integrin beta-8 [K06591]
  VCAN (102518578): versican core protein isoform X1 [K06793]
  FBN1 (102519605): fibrillin-1 [K06825]
  NID1 (102510354): nidogen-1 [K06826]
  NID2 (102515815): nidogen-2 [K06826]
  DSG2 (102509513): desmoglein 2 [K07597]
  DSC2 (102509763): desmocollin-2 isoform X1 [K07601]
  VIM (102513681): vimentin [K07606]
  DES (102523846): desmin [K07610]
  LMNB1 (102513627): lamin B [K07611]
  LMNB2 (102517957): lamin B [K07611]
  BGN (102519453): biglycan [K08118]
  COL9A1 (102503906): collagen alpha-1(IX) chain isoform X1 [K08131]
  COL9A2 (102514243): collagen alpha-2(IX) chain isoform X1 [K08131]
  COL9A3 (102523794): collagen alpha-3(IX) chain [K08131]
  CAPN3 (102518250): calpain-3 [K08573; EC 3.4.22.54]
  ANK2 (102524124): ankyrin-2 [K09255]
  ANK3 (102510609): ankyrin-3 [K09259]
  TPM3 (102518235): tropomyosin alpha-3 chain isoform X4 [K09290]
  CSRP2 (102509616): cysteine and glycine-rich protein [K09377]
  CSRP3 (102517109): cysteine and glycine-rich protein [K09377]
  CSRP1 (102518054): cysteine and glycine-rich protein [K09377]
  JUP (102515318): junction plakoglobin [K10056]
  MYL2 (102509636): myosin regulatory light chain 2, ventricular/cardiac muscle isoform [K10351]
  MYH11 (102508342): myosin-11 isoform X2 [K10352]
  MYH9 (102520349): LOW QUALITY PROTEIN: myosin-9 [K10352]
  MYH10 (102520731): LOW QUALITY PROTEIN: myosin-10 [K10352]
  MYH14 (102524206): myosin-14 isoform X1 [K10352]
  ACTA1 (102507445): actin, alpha skeletal muscle [K10354]
  CAPZA3 (102511599): F-actin-capping protein subunit alpha-3 [K10364]
  CAPZA1 (102518518): F-actin-capping protein subunit alpha-1 [K10364]
  CAPZB (102507351): F-actin-capping protein subunit beta isoform X4 [K10365]
  TMOD1 (102513104): tropomodulin [K10370]
  TMOD2 (102514040): tropomodulin [K10370]
  TMOD3 (102514434): tropomodulin [K10370]
  TMOD4 (102515001): tropomodulin [K10370]
  TNNI1 (102517809): troponin I, slow skeletal muscle [K10371]
  TNNT1 (102512153): troponin T, slow skeletal muscle isoform X1 [K10372]
  TPM1 (102518192): tropomyosin alpha-1 chain isoform X1 [K10373]
  TPM2 (102505904): tropomyosin beta chain isoform X1 [K10374]
  TPM4 (102517416): tropomyosin alpha-4 chain isoform X1 [K10375]
  DSP (102521485): LOW QUALITY PROTEIN: desmoplakin [K10381]
  PLEC (102511728): plectin [K10388]
  TRIM54 (102513927): tripartite motif-containing protein 54 [K10653]
  TRIM55 (102513229): tripartite motif-containing protein 55 [K10654]
  TRIM63 (102521022): E3 ubiquitin-protein ligase TRIM63 isoform X2 [K10655; EC 2.3.2.27]
  TNNC2 (102518537): troponin C, skeletal muscle [K12042]
  TNNI2 (116666558): troponin I, fast skeletal muscle [K12043]
  TNNI3 (102512551): troponin I, cardiac muscle isoform X1 [K12044]
  ACTC1 (102524504): actin, alpha cardiac muscle 1 [K12314]
  ACTG2 (102523114): actin, gamma-enteric smooth muscle [K12315]
  MYBPC1 (102509265): myosin-binding protein C, slow-type [K12557]
  MYBPC2 (102523275): myosin-binding protein C, fast-type [K12558]
  SGCD (102508576): delta-sarcoglycan [K12563]
  SGCG (102523622): gamma-sarcoglycan [K12564]
  SGCA (102507376): alpha-sarcoglycan [K12565]
  SGCB (102516290): beta-sarcoglycan [K12566]
  TTN (102520668): titin isoform X1 [K12567; EC 2.7.11.1]
  MYBPC3 (102512554): myosin-binding protein C, cardiac-type [K12568]
  EMD (102505213): emerin [K12569]
  LMNA (102520067): lamin A/C [K12641]
  PKP2 (102519320): plakophilin 2 [K12642]
  MYL3 (102513520): myosin light chain 3 [K12749]
  MYL4 (102511774): myosin light chain 4 isoform X2 [K12750]
  MYL5 (102509719): myosin light chain 5 [K12753]
  MYL7 (102524212): myosin regulatory light chain 2, atrial isoform [K12754]
  MYL9 (102517225): myosin regulatory light polypeptide 9 [K12755]
  MYL11 (102520437): myosin regulatory light chain 2, skeletal muscle isoform [K12758]
  ELN (102514710): elastin isoform X1 [K14211]
  FHL1 (102521230): four and a half LIM domains protein 1 isoform X1 [K14365]
  FHL2 (102509533): four and a half LIM domains protein 2 [K14380]
  SDC2 (102510571): syndecan-2 isoform X1 [K16336]
  SDC3 (102521203): syndecan-3 [K16337]
  SDC4 (102518489): syndecan-4 [K16338]
  THBS1 (102519986): thrombospondin-1 [K16857]
  FBLN2 (102507064): fibulin-2 isoform X1 [K17307]
  FBLN1 (102517247): fibulin-1 isoform X1 [K17307]
  OBSCN (102511245): obscurin isoform X1 [K17531; EC 2.7.11.1]
  MYH6 (102504269): myosin-6 isoform X1 [K17751]
  102514829: LOW QUALITY PROTEIN: myosin-7 [K17751]
  NEB (102519223): LOW QUALITY PROTEIN: nebulin [K18267]
  SYNE1 (102519957): nesprin-1 [K19326]
  SYNE2 (102504566): nesprin-2 [K19346]
  SUN1 (102503566): SUN domain-containing protein 1/2 [K19347]
  SUN2 (102509948): SUN domain-containing protein 1/2 [K19347]
  LBR (102520379): delta(14)-sterol reductase LBR [K19532; EC 1.3.1.70]
  COL3A1 (102506252): collagen alpha-1(III) chain isoform X1 [K19720]
  COL27A1 (102504259): collagen alpha-1(XXVII) chain isoform X1 [K19721]
  COL11A1 (102504803): collagen alpha-1(XI) chain [K19721]
  COL5A1 (102505489): collagen alpha-1(V) chain isoform X1 [K19721]
  COL5A2 (102505995): LOW QUALITY PROTEIN: collagen alpha-2(V) chain [K19721]
  COL5A3 (102516933): LOW QUALITY PROTEIN: collagen alpha-3(V) chain [K19721]
  COL11A2 (102518180): collagen alpha-2(XI) chain isoform X1 [K19721]
  COL24A1 (102521838): collagen alpha-1(XXIV) chain isoform X1 [K19721]
  LDB3 (102503990): LIM domain-binding protein 3 isoform X1 [K19867]
  PDLIM5 (102512091): PDZ and LIM domain protein 5 isoform X1 [K19867]
  PDLIM7 (102523868): PDZ and LIM domain protein 7 isoform X1 [K19867]
  MYOT (102513490): myotilin [K19875]
  TCAP (102520323): telethonin [K19879]
  ACTN3 (102505510): alpha-actinin-3 [K21073]
  ACTN2 (102505583): alpha-actinin-2 [K21073]
  ANKRD1 (102507444): ankyrin repeat domain-containing protein 1 [K21433]
  ANKRD2 (102513503): ankyrin repeat domain-containing protein 2 [K21434]
  ANKRD23 (102503560): ankyrin repeat domain-containing protein 23 [K21438]
  SYNE3 (102504093): nesprin-3 [K21761]
  MYPN (102514382): myopalladin [K22028]
  LMOD1 (102508716): leiomodin [K22030]
  LMOD3 (102520491): leiomodin [K22030]
  LMOD2 (102523186): leiomodin [K22030]
  SSPN (102517043): sarcospan [K22194]
  FBN2 (102514854): fibrillin 2/3 [K23342]
  FBN3 (102519036): fibrillin 2/3 [K23342]
  PDLIM4 (102506912): PDZ and LIM domain protein 4 isoform X1 [K23353]
  PDLIM3 (102509640): PDZ and LIM domain protein 3 isoform X1 [K23353]
  102512710: LOW QUALITY PROTEIN: PDZ and LIM domain protein 2 [K23353]
  PDLIM2 (102515068): PDZ and LIM domain protein 2 [K23353]
  PDLIM1 (102522423): PDZ and LIM domain protein 1 isoform X2 [K23353]
  SPTBN2 (102523306): LOW QUALITY PROTEIN: spectrin beta chain, non-erythrocytic 2 [K23932]
  FMNL3 (102504139): formic-like protein [K23957]
  FMNL1 (102507095): formic-like protein [K23957]
  FMNL2 (102521219): formic-like protein [K23957]
  INF2 (102512305): inverted formin-2 [K23958]
  SNTA1 (102512027): alpha-syntrophin [K24063]
  SNTB1 (102511395): beta-syntrophin [K24064]
  SNTB2 (102513653): beta-syntrophin [K24064]
  SYNPO2 (102520924): LOW QUALITY PROTEIN: synaptopodin-2 [K24066]
  MYH7B (102505990): myosin-7B [K24220]
  102507296: myosin-13 [K24220]
  MYH8 (102507574): LOW QUALITY PROTEIN: myosin-8 [K24220]
  102507826: LOW QUALITY PROTEIN: myosin-4 [K24220]
  MYH1 (102508086): myosin-1 [K24220]
  MYH15 (102510247): myosin-15 [K24220]
  MYH2 (102510524): myosin-2 [K24220]
  102510919: LOW QUALITY PROTEIN: myosin-3 [K24220]
  FHL3 (102521414): four and a half LIM domains protein 3 [K24414]
  NRAP (102510378): nebulin-related-anchoring protein isoform X3 [K24421]
  MYBPH (102510590): LOW QUALITY PROTEIN: myosin-binding protein H [K24494]
  MYBPHL (102523143): myosin-binding protein H-like isoform X2 [K24494]
  MYOM2 (102511201): LOW QUALITY PROTEIN: myomesin-2 [K24495]
  MYOM1 (102511455): myomesin-1 isoform X3 [K24495]
  MYOM3 (102518833): myomesin-3 [K24495]
  NEBL (102503744): nebulette [K25865]
  DTNA (102512686): dystrobrevin alpha [K26998]
  SGCE (102522366): epsilon-sarcoglycan [K27061]
  SGCZ (102512607): zeta-sarcoglycan [K27062]
  XIRP2 (102510755): xin actin-binding repeat-containing protein [K27381]
  XIRP1 (102517001): xin actin-binding repeat-containing protein [K27381]
  CKM (102523872): creatine kinase M-type [K27382; EC 2.7.3.2]
  FLNC (102522311): filamin-C [K27393]
  TMEM43 (102506038): transmembrane protein 43 [K27488]

This pathway is Cytoskeleton in muscle cells - Camelus ferus (Wild Bactrian camel).
KEGG pathway cfr04820
Class: Cellular Processes > Cell motility
